Target: Adgrf1
Organism: Rattus norvegicus (translated from human by orthology)
Evidence: text mining, prediction, high-throughput screens or automatic expansion of pathway diagrams; not curated as such by hand
Identifier: A0A8I6AIR1

Text-mined or predicted regulation:
Transcription factors without a cited paper, each regulates transcription of Adgrf1: A0A8I5ZMQ8, Egr1, Gata3, Mitf, Tfap2c [PAZAR, DoRothEA confidence D]; A0A8I5ZMT2, A0A8I5ZW83, A6IXY6, A6K4S7, A6K7B1, Cdx2, Cebpb, Esrra, Gata6, Hhex, Hnf1b, Irf1, Jun, Klf6, Nr1h2, Pgr, Smad3, Sox10, Tcf7l2, Tead4 [ReMap, DoRothEA confidence D]; Batf, Bcl11a, Mef2a, Mef2c, Spi1, Usf2 [ENCODE-distal]; Elf3, Grhl2 [ARACNe-GTEx, ReMap, DoRothEA confidence C]; Fos, Foxa1, Hnf4a [PAZAR, ReMap, DoRothEA confidence B]; Gata2 [ENCODE-proximal, PAZAR, DoRothEA confidence D]